A KEGG organism pathway
Organism: Brevundimonas vesicularis (Prokaryotes > Bacteria > Alphaproteobacteria > Brevundimonas)
Derived from the reference map by orthology, which does not show that the pathway is active here.

[Reactions]
  Succinate semialdehyde => Succinate. Succinate semialdehyde + NAD+ + H2O <=> Succinate + NADH + H+ (R00713, EC 1.2.1.16). Catalysed by succinate-semialdehyde dehydrogenase / glutarate-semialdehyde dehydrogenase: CEP68_10035, CEP68_06890.
  Succinate semialdehyde => Succinate. Succinate semialdehyde + NADP+ + H2O <=> Succinate + NADPH + H+ (R00714, EC 1.2.1.16, 1.2.1.79). Catalysed by succinate-semialdehyde dehydrogenase / glutarate-semialdehyde dehydrogenase: CEP68_10035, CEP68_06890.
  L-Glutamate <=> Ammonia + 2-Oxoglutarate. L-Glutamate + NAD+ + H2O <=> 2-Oxoglutarate + Ammonia + NADH + H+ (R00243, EC 1.4.1.2). Catalysed by glutamate dehydrogenase: CEP68_08280.
  L-Glutamate <=> Ammonia + 2-Oxoglutarate. L-Glutamate + NADP+ + H2O <=> 2-Oxoglutarate + Ammonia + NADPH + H+ (R00248, EC 1.4.1.13). Catalysed by glutamate synthase (NADPH) large chain: CEP68_11360; glutamate synthase (NADPH) small chain: CEP68_11365.
  L-Glutamine + 2-Oxoglutarate => L-Glutamate. 2 L-Glutamate + NADP+ <=> L-Glutamine + 2-Oxoglutarate + NADPH + H+ (R00114, EC 1.4.1.13). Catalysed by glutamate synthase (NADPH) large chain: CEP68_11360; glutamate synthase (NADPH) small chain: CEP68_11365.
  L-Glutamate => L-Glutamine. ATP + L-Glutamate + Ammonia <=> ADP + Orthophosphate + L-Glutamine (R00253, EC 6.3.1.2). Catalysed by glutamine synthetase: glnA (CEP68_16745).
  L-Glutamine => Ammonia + L-Glutamate. L-Glutamine + H2O <=> L-Glutamate + Ammonia (R00256, EC 3.5.1.2, 6.3.5.5). Catalysed by carbamoyl-phosphate synthase large subunit: CEP68_04015; carbamoyl-phosphate synthase small subunit: CEP68_11395; phosphoribosylformylglycinamidine synthase subunit PurQ / glutaminase: CEP68_03885.
  L-Glutamine => Carbamoyl phosphate. 2 ATP + L-Glutamine + HCO3- + H2O <=> 2 ADP + Orthophosphate + L-Glutamate + Carbamoyl phosphate (R00575, EC 6.3.5.5). Catalysed by carbamoyl-phosphate synthase large subunit: CEP68_04015; carbamoyl-phosphate synthase small subunit: CEP68_11395.
  L-Glutamine => D-Glucosamine 6-phosphate. L-Glutamine + D-Fructose 6-phosphate <=> L-Glutamate + D-Glucosamine 6-phosphate (R00768, EC 2.6.1.16). Catalysed by glutamine---fructose-6-phosphate transaminase (isomerizing): glmS (CEP68_07865).
  L-Glutamine => 5-Phosphoribosylamine. 5-Phosphoribosylamine + Diphosphate + L-Glutamate <=> L-Glutamine + 5-Phospho-alpha-D-ribose 1-diphosphate + H2O (R01072, EC 2.4.2.14). Catalysed by amidophosphoribosyltransferase: CEP68_01475.
  (S)-1-Pyrroline-5-carboxylate <=> L-Glutamate. (S)-1-Pyrroline-5-carboxylate + NAD+ + 2 H2O <=> L-Glutamate + NADH + H+ (R00707, EC 1.2.1.88). Catalysed by RHH-type transcriptional regulator, proline utilization regulon repressor / proline dehydrogenase / delta 1-pyrroline-5-carboxylate dehydrogenase: CEP68_07825.
  (S)-1-Pyrroline-5-carboxylate <=> L-Glutamate. (S)-1-Pyrroline-5-carboxylate + NADP+ + 2 H2O <=> L-Glutamate + NADPH + H+ (R00708, EC 1.2.1.88). Catalysed by RHH-type transcriptional regulator, proline utilization regulon repressor / proline dehydrogenase / delta 1-pyrroline-5-carboxylate dehydrogenase: CEP68_07825.
  L-Aspartate <=> Oxaloacetate. L-Aspartate + 2-Oxoglutarate <=> Oxaloacetate + L-Glutamate (R00355, EC 2.6.1.1). Catalysed by aspartate aminotransferase: CEP68_15930.
  L-Aspartate => Oxaloacetate. L-Aspartate + H2O + Oxygen <=> Oxaloacetate + Ammonia + Hydrogen peroxide (R00357, EC 1.4.3.16). Catalysed by L-aspartate oxidase: CEP68_04110.
  L-Asparagine => L-Aspartate. L-Asparagine + H2O <=> L-Aspartate + Ammonia (R00485, EC 3.5.1.1). Catalysed by L-asparaginase / beta-aspartyl-peptidase: CEP68_05425, CEP68_07315.
  L-Aspartate <=> D-Aspartate (R00491, EC 5.1.1.13). Catalysed by aspartate racemase: CEP68_11020.
  L-Aspartate <=> L-Asparagine. ATP + L-Aspartate + L-Glutamine + H2O <=> AMP + Diphosphate + L-Asparagine + L-Glutamate (R00578, EC 6.3.5.4). Catalysed by asparagine synthase (glutamine-hydrolysing): CEP68_03710.
  L-Aspartate => N6-(1,2-Dicarboxyethyl)-AMP. GTP + IMP + L-Aspartate <=> GDP + Orthophosphate + N6-(1,2-Dicarboxyethyl)-AMP (R01135, EC 6.3.4.4). Catalysed by adenylosuccinate synthase: CEP68_12180.
  N6-(1,2-Dicarboxyethyl)-AMP => Fumarate. N6-(1,2-Dicarboxyethyl)-AMP <=> Fumarate + AMP (R01083, EC 4.3.2.2). Catalysed by adenylosuccinate lyase: CEP68_03845.
  L-Aspartate => N-Carbamoyl-L-aspartate. Carbamoyl phosphate + L-Aspartate <=> Orthophosphate + N-Carbamoyl-L-aspartate (R01397, EC 2.1.3.2). Catalysed by aspartate carbamoyltransferase catalytic subunit: pyrB (CEP68_00955).
  L-Aspartate => N-(L-Arginino)succinate. ATP + L-Citrulline + L-Aspartate <=> AMP + Diphosphate + N-(L-Arginino)succinate (R01954, EC 6.3.4.5). Catalysed by argininosuccinate synthase: CEP68_09555.
  N-(L-Arginino)succinate => Fumarate. N-(L-Arginino)succinate <=> Fumarate + L-Arginine (R01086, EC 4.3.2.1). Catalysed by argininosuccinate lyase: argH (CEP68_06705).

The pathway described above: Alanine, aspartate and glutamate metabolism - Brevundimonas vesicularis
KEGG pathway bvc00250
Class: Metabolism > Amino acid metabolism
